Valine, leucine and isoleucine degradation in Erwinia carotovora subsp. atroseptica (strain SCRI 1043 / ATCC BAA-672)
Subsystem of Path2Models BMID000000140980, a genome-scale metabolic model of Erwinia carotovora subsp. atroseptica (strain SCRI 1043 / ATCC BAA-672). It holds 18 reactions and 16 genes.
The model assigns no subsystems; reactions are grouped by the KEGG pathway of their KEGG reaction, so a group may be only a fragment of its pathway. Arrows are two-way because the pipeline did not curate directions.

1. Acetyl-CoA:acetyl-CoA C-acetyltransferase, EC 2.3.1.16, 2.3.1.9
   CoA + acetoacetyl-CoA(4-) ⇌ 2 acetyl-CoA(4-)  (intracellular)
   Genes: ECA1282

2. acetyl-CoA:propanoyl-CoA 2-C-acetyltransferase, EC 2.3.1.16, 2.3.1.9
   CoA + 2-methylacetoacetyl-CoA(4-) ⇌ acetyl-CoA(4-) + propionyl-CoA(4-)  (intracellular)
   Genes: ECA0207 or ECA3079

3. (S)-Methylmalonate semialdehyde:NAD+ oxidoreductase (CoA-propanoylating), EC 1.2.1.27
   CoA + NAD(+) + (S)-methylmalonate semialdehyde ⇌ NADH(2-) + CO(2) + propionyl-CoA(4-)  (intracellular)
   Genes: ECA1456

4. R07603, EC 1.2.4.4
   2 H(+) + (S)-3-methyl-2-oxovalerate + Thiamine diphosphate ⇌ CO(2) + 2-Methyl-1-hydroxybutyl-TPP  (intracellular)
   Genes: ECA3787

5. R07604, EC 1.2.4.4
   H(+) + [Dihydrolipoyllysine-residue (2-methylpropanoyl)transferase] S-(2-methylbutanoyl)dihydrolipoyllysine + Thiamine diphosphate ⇌ 2-Methyl-1-hydroxybutyl-TPP + Enzyme N6-(lipoyl)lysine  (intracellular)
   Genes: ECA3787

6. enzyme N6-(dihydrolipoyl)lysine:NAD+ oxidoreductase, EC 1.8.1.4
   H(+) + NADH(2-) + Enzyme N6-(lipoyl)lysine ⇌ dihydrolipoylprotein + NAD(+)  (intracellular)
   Genes: ECA3787 or ECA1361 or ECA1362 or ECA3788 or ECA3789

7. (S)-2-methylbutanoyl-CoA:enzyme N6-(dihydrolipoyl)lysine S-(2-methylbutanoyl)transferase, EC 2.3.1.168
   dihydrolipoylprotein + 2-methylbutanoyl-CoA ⇌ CoA + [Dihydrolipoyllysine-residue (2-methylpropanoyl)transferase] S-(2-methylbutanoyl)dihydrolipoyllysine  (intracellular)
   Genes: ECA3787

8. 3-Hydroxy-2-methylpropanoate:NAD+ oxidoreductase, EC 1.1.1.31, 1.1.1.35
   3-hydroxy-2-isobutyrate + NAD(+) ⇌ H(+) + NADH(2-) + (S)-methylmalonate semialdehyde  (intracellular)
   Genes: ECA0208 or ECA3078

9. (2S,3S)-3-hydroxy-2-methylbutanoyl-CoA:NAD+ oxidoreductase, EC 1.1.1.178, 1.1.1.35
   H(+) + NADH(2-) + 2-methylacetoacetyl-CoA(4-) ⇌ (2S,3S)-3-hydroxy-2-methylbutanoyl-CoA(4-) + NAD(+)  (intracellular)
   Genes: ECA0208 or ECA3078

10. (2S,3S)-3-Hydroxy-2-methylbutanoyl-CoA hydro-liase, EC 4.2.1.17
   H2O + 2-methylbut-2-enoyl-CoA ⇌ (2S,3S)-3-hydroxy-2-methylbutanoyl-CoA(4-)  (intracellular)
   Genes: ECA0208 or ECA3078

11. L-leucine:NAD+ oxidoreductase (deaminating), EC 1.4.1.9
   H(+) + NADH(2-) + NH4(+) + 4-methyl-2-oxopentanoate ⇌ L-leucine zwitterion + H2O + NAD(+)  (intracellular)
   Genes: ECA2971 or ECA4227

12. L-Leucine:2-oxoglutarate aminotransferase, EC 2.6.1.42, 2.6.1.6, 2.6.1.67
   4-methyl-2-oxopentanoate + L-glutamate ⇌ L-leucine zwitterion + 2-oxoglutarate  (intracellular)
   Genes: ECA2971 or ECA4227 or MetaCyc_GJNB_4316_MONOMER

13. L-Valine:2-oxoglutarate aminotransferase, EC 2.6.1.42, 2.6.1.6
   3-methyl-2-oxobutanoate + L-glutamate ⇌ L-valine zwitterion + 2-oxoglutarate  (intracellular)
   Genes: ECA2971 or ECA4227 or ECA3033 or ECA4386 or MetaCyc_GJNB_4316_MONOMER

14. L-Isoleucine:2-oxoglutarate aminotransferase, EC 2.6.1.42, 2.6.1.67
   2-oxoglutarate + L-isoleucine zwitterion ⇌ (S)-3-methyl-2-oxovalerate + L-glutamate  (intracellular)
   Genes: ECA2971 or ECA4227 or MetaCyc_GJNB_4316_MONOMER

15. L-Isoleucine:oxygen oxidoreductase (deaminating), EC 1.4.3.2
   H2O + L-isoleucine zwitterion + dioxygen ⇌ NH4(+) + hydrogen peroxide + (S)-3-methyl-2-oxovalerate  (intracellular)
   Genes: ECA2971 or ECA4227

16. L-Valine:NAD+ oxidoreductase(deaminating), EC 1.4.1.23, 1.4.1.9
   H(+) + NADH(2-) + NH4(+) + 3-methyl-2-oxobutanoate ⇌ L-valine zwitterion + H2O + NAD(+)  (intracellular)
   Genes: ECA2971 or ECA3033 or ECA4227 or ECA4386

17. 3-Hydroxyisopentyl-CoA hydro-lyase, EC 4.2.1.17
   H2O + 3-methylbut-2-enoyl-CoA ⇌ 3-hydroxyisovaleryl-CoA  (intracellular)
   Genes: ECA0208 or ECA3078

18. (S)-3-Hydroxyisobutyryl-CoA hydro-lyase, EC 4.2.1.17
   H2O + methacrylyl-CoA ⇌ (S)-3-hydroxyisobutyryl-CoA  (intracellular)
   Genes: ECA0208 or ECA3078